Photosynthesis > photorespiration > glycerate kinase
Allium sativum, MapMan bin assignment (PLAZA 5.0)

Identifier: 1.3.7
Parent bin: Photosynthesis > photorespiration

Genes assigned to this bin (3):
- Asa4G03817
- Asa6G04092
- Asa6G04093
